Glycine biosynthesis in Micromonospora rosaria

Class: Amino-acid biosynthesis. Proteins placed by automatic annotation (unreviewed entries).

Sub-pathway: glycine from L-serine
Step 1 of 1: glycine hydroxymethyltransferase (EC 2.1.2.1). Genes: glyA (AWW66_28285, A0A136PJV1), glyA (AWW66_08525, A0A136PVH8)
  (6R)-5,10-methylene-5,6,7,8-tetrahydrofolate + glycine + H2O = (6S)-5,6,7,8-tetrahydrofolate + L-serine [RHEA:15481]
